Disruption of postsynaptic signaling by CNV
Equus caballus pathway, WikiPathways WP4875
This pathway was inferred from Homo sapiens pathway WP4875.gpml (WP4875_r140145) with a 93.0% conversion rate.
Classified as: autism spectrum disorder; signaling pathway; neuron; schizophrenia

This pathway describes the disruption of postsynaptic signaling due to missing genes caused by copy  number variations (CNVs).

Interactions (the order is not curated; it follows the arrows of the diagram):
1. RPH3A binds (NRXN2, NRXN1, NRXN3)
2. (NRXN2, NRXN1, NRXN3) binds (NLGN2, NLGN1, NLGN3, NLGN4X)
3. (NLGN2, NLGN1, NLGN3, NLGN4X) binds ARC complex (DLG2:DLGAP1:DLG1:ARC complex)
4. ARC - NMDAR complex (SHANK1:GRM1:STX1A:GRIN1:GRIN2A:GRIN2B:GRIN2C:GRIN2D:HOMER1:DLG1:DLG2:DLGAP1:CAMK2B:CAMK2G:CAMK2A:CAMK2D complex) binds RYR2
5. ARC stimulates (MAPK3, MAPK1)
6. ARC [nucleus] drives transcription or translation of ARC [nucleus] (stimulated by (MAPK3, MAPK1))
7. ARC [nucleus] -> ARC
8. ARC [nucleus] binds FMR1:CYFIP1 complex
9. (CAMK2A, CAMK2B, CAMK2G, CAMK2D) drives transcription or translation of (CAMK2G, CAMK2B, CAMK2A, CAMK2D) (stimulated by CYFIP1)

Also drawn, without a connecting line: Ca²⁺ [vesicle]

Genes and proteins (33): DLG2, DLGAP1, TJP1, SHANK1, GRM1, STX1A, FMR1, GRIN1, GRIN2A, GRIN2B, GRIN2C, GRIN2D, NRXN2, NLGN2, MAPK3, CAMK2A, CAMK2B, CAMK2G, NRXN1, NLGN1, DLG1, NRXN3, ARC, RYR2, NLGN3, NLGN4X, RPH3A, MAPK1, CYFIP1, CAMK2D, SYNGAP1, HOMER1, YWHAG

Metabolites: Ca²⁺

Diagram labels: presynaptic membrane; synaptic cleft; ERK; postsynaptic terminal; cytoskeleton; binds to for transport; nucleus; Schizophrenia (de novo); Schizophrenia (other studies); Autism
References:
- Kirov G et al. (2012) De novo CNV analysis implicates specific abnormalities of postsynaptic signalling complexes in the pathogenesis of schizophrenia. Mol Psychiatry. PMID 22083728